One subsystem of Path2Models BMID000000141629, a genome-scale metabolic model of Ralstonia solanacearum PSI07: 4 reactions and 1 gene.
The model assigns no subsystems; reactions are grouped by the KEGG pathway of their KEGG reaction, so a group may be only a fragment of its pathway. Arrows are two-way because the pipeline did not curate directions.

- H2O + 1,2-bis(4-hydroxyphenyl)propan-2-ol + NAD(+) <-> H(+) + NADH(2-) + bisphenol A + dioxygen in the intracellular. R06883 (EC 1.14.-.-), encoded by RPSI07_mp0607.
- H2O + 2,3-Bis(4-hydroxyphenyl)-1,2-propanediol + NAD(+) <-> H(+) + NADH(2-) + 2,2-bis(4-hydroxyphenyl)-1-propanol + dioxygen in the intracellular. R06888 (EC 1.14.-.-), encoded by RPSI07_mp0607.
- Bis(4-hydroxyphenyl)methane <-> Bis(4-hydroxyphenyl)methanol in the intracellular. R09102 (EC 1.14.-.-), encoded by RPSI07_mp0607.
- 4,4'-Dihydroxybenzophenone <-> 4-Hydroxyphenyl-4-hydroxybenzoate in the intracellular. R09104 (EC 1.14.-.-), encoded by RPSI07_mp0607.

Subsystem: Bisphenol degradation